Valine, leucine, and isoleucine metabolism in Staphylococcus succinus SNUC 1280
Subsystem of AGORA2 Staphylococcus succinus SNUC 1280, a genome-scale metabolic model of Staphylococcus succinus SNUC 1280, version 2.01. It holds 34 reactions and 27 genes.

1. (R)-2,3-Dihydroxy-3-methylpentanoate:NADP+ oxidoreductase (23DHMPO), EC 1.1.1.86
   (R)-2,3-Dihydroxy-3-methylpentanoate + NADP+ ⇌ (R)-3-Hydroxy-3-methyl-2-oxopentanoate + H+ + NADPH  (cytosol)
   Genes: BU060_RS11620

2. (S)-2-Aceto-2-hydroxybutanoate isomerase (2AHBUTI), EC 1.1.1.86, 5.4.99.3
   (S)-2-Aceto-2-hydroxybutanoate ⇌ (R)-3-Hydroxy-3-methyl-2-oxopentanoate  (cytosol)
   Genes: BU060_RS11620

3. (S)-2-methylbutanoyl-CoA:enzyme N6-(dihydrolipoyl)lysine S-(2-methylbutanoyl)transferase (2MEBCOADH), EC 2.3.1.168
   2-methylbutanoyl-CoA(4-) + dihydrolipoamide ⇌ S-(2-Methylbutanoyl)-dihydrolipoamide + CoA  (cytosol)
   Genes: BU060_RS05200

4. 3-methylbutanoyl-CoA:enzyme N6-(dihydrolipoyl)lysine (3MEBCOADH), EC 2.3.1.168
   dihydrolipoamide + Isovaleryl-CoA ⇌ S-(2-Methylbutanoyl)-dihydrolipoamide + CoA  (cytosol)
   Genes: BU060_RS05200

5. LPAMMBT2, EC 1.2.4.4
   2-Methyl-1-hydroxybutyl-TPP + lipoamide ⇌ S-(2-Methylbutanoyl)-dihydrolipoamide + Thiamine diphosphate  (cytosol)
   Genes: BU060_RS05190 and BU060_RS05195

6. Branched-chain alpha-keto acid dehydrogenase, E1 component, beta subunit (EC 1.2.4.4) (3MOBDC2)
   3-methyl-2-oxobutanoate + H+ + Thiamine diphosphate → 2-Methyl-1-hydroxypropyl-TPP + CO2  (cytosol)
   Genes: BU060_RS05190 and BU060_RS05195

7. LPAMMPT, EC 1.2.4.4
   2-Methyl-1-hydroxypropyl-TPP + lipoamide ⇌ S-(2-Methylpropanoyl)-dihydrolipoamide + Thiamine diphosphate  (cytosol)
   Genes: BU060_RS05190 and BU060_RS05195

8. 2-methylpropanoyl-coa[c]:enzyme N6-(dihydrolipoyl)lysine (DHLCOALT), EC 2.3.1.168
   dihydrolipoamide + isobutyryl-CoA(4-) ⇌ S-(2-Methylpropanoyl)-dihydrolipoamide + CoA  (cytosol)
   Genes: BU060_RS05200

9. 3 methyl 2 oxopentanoate decarboxylase (3MOPDC2), EC 1.2.4.4
   3-methyl-2-oxopentanoate + H+ + Thiamine diphosphate → 2-Methyl-1-hydroxybutyl-TPP + CO2  (cytosol)
   Genes: BU060_RS05190 and BU060_RS05195

10. 4-methyl-2-oxopentanoate decarboxylase (4MOPDC2), EC 1.2.4.4
   4-methyl-2-oxopentanoate + H+ + Thiamine diphosphate → 3-Methyl-1-hydroxybutyl-TPP + CO2  (cytosol)
   Genes: BU060_RS05190 and BU060_RS05195

11. LPAMMBT, EC 1.2.4.4
   3-Methyl-1-hydroxybutyl-TPP + lipoamide ⇌ S-(3-Methylbutanoyl)-dihydrolipoamide + Thiamine diphosphate  (cytosol)
   Genes: BU060_RS05195 and BU060_RS05190

12. (S)-2-Aceto-2-hydroxybutanoate pyruvate-lyase (carboxylating) (ACHBPL), EC 2.2.1.6
   2-Oxobutanoate + Hydroxy ethyl Thiamin diphosphate ⇌ (S)-2-Aceto-2-hydroxybutanoate + Thiamine diphosphate  (cytosol)
   Genes: BU060_RS11615 and BU060_RS11610

13. pyruvatethiamin diphosphate acetaldehydetransferase (ACLS_a), EC 2.2.1.6
   H+ + Pyruvate + Thiamine diphosphate → CO2 + Hydroxy ethyl Thiamin diphosphate  (cytosol)
   Genes: BU060_RS07755 or (BU060_RS11615 and BU060_RS11610) or (BU060_RS03820 and BU060_RS03825)

14. 2-Acetolactate pyruvate-lyase (carboxylating) (ACLS_b), EC 2.2.1.6
   (S)-2-Acetolactate + Thiamine diphosphate ⇌ Hydroxy ethyl Thiamin diphosphate + Pyruvate  (cytosol)
   Genes: BU060_RS11610 and BU060_RS11615

15. Lipoamide synthase (LPAMS), EC 1.2.4.1
   S-Acetyldihydrolipoamide + Thiamine diphosphate → Hydroxy ethyl Thiamin diphosphate + lipoamide  (cytosol)
   Genes: BU060_RS03825 and BU060_RS03820

16. (S)-2-methylbutanoyl-CoA:oxygen 2,3-oxidoreductase (ACOAD20), EC 1.3.8.1
   2 2-methylbutanoyl-CoA(4-) + O2 → 2 2-methylcrotonoyl-CoA(4-) + 2 H2O  (cytosol)
   Genes: BU060_RS04110

17. acyl-CoA dehydrogenase (Isobutiryl-CoA) (ACOADH2), EC 1.3.8.1
   2 isobutyryl-CoA(4-) + O2 → 2 2-Methylprop-2-enoyl-CoA + 2 H2O  (cytosol)
   Genes: BU060_RS04110

18. dihydroxy-acid dehydratase (2,3-dihydroxy-3-methylbutanoate) (DHAD1), EC 4.2.1.9
   (R)-2,3-Dihydroxy-3-methylbutanoate → 3-methyl-2-oxobutanoate + H2O  (cytosol)
   Genes: BU060_RS11605 or BU060_RS06495

19. 3-methyl-2-oxobutanoate synthase (3MOBS), EC 2.3.3.13, 4.1.3.12
   3-Carboxy-3-hydroxy-4-methylpentanoate + CoA + H+ ⇌ 3-methyl-2-oxobutanoate + Acetyl-CoA + H2O  (cytosol)
   Genes: BU060_RS11625

20. Valine Transaminase (VALTA), EC 2.6.1.42, 2.6.1.6
   2-Oxoglutarate + L-valine ⇌ 3-methyl-2-oxobutanoate + L-glutamate  (cytosol)
   Genes: BU060_RS09225

21. Isoleucine Transaminase (ILETA), EC 2.6.1.42
   2-Oxoglutarate + L-isoleucine ⇌ 3-methyl-2-oxopentanoate + L-glutamate  (cytosol)
   Genes: BU060_RS09225

22. Leucine Transaminase (LEUTA), EC 2.6.1.42, 2.6.1.6, 2.6.1.67
   2-Oxoglutarate + L-leucine ⇌ 4-methyl-2-oxopentanoate + L-glutamate  (cytosol)
   Genes: BU060_RS09225

23. Dihydroxy-acid dehydratase (2,3-dihydroxy-3-methylpentanoate) (DHAD2), EC 4.2.1.9
   (R)-2,3-Dihydroxy-3-methylpentanoate → 3-methyl-2-oxopentanoate + H2O  (cytosol)
   Genes: BU060_RS06495 or BU060_RS11605

24. 3 hydroxyisobutyrate dehydrogenase (HIBD), EC 1.1.1.31
   3-hydroxy-2-methylpropanoate + NAD+ → 2-methyl-3-oxopropanoate + H+ + NADH  (cytosol)
   Genes: BU060_RS02175 or BU060_RS11695 or BU060_RS06130 or BU060_RS02805

25. methylmalonate-semialdehyde dehydrogenase (MMSAD1), EC 1.2.1.27
   2-methyl-3-oxopropanoate + CoA + NAD+ → CO2 + NADH + Propanoyl-CoA  (cytosol)
   Genes: BU060_RS09670

26. 3-isopropylmalate dehydrogenase (EC 1.1.1.85) (IPMDr)
   3-Carboxy-2-hydroxy-4-methylpentanoate + NAD+ ⇌ 3-Carboxy-4-methyl-2-oxopentanoate + H+ + NADH  (cytosol)
   Genes: BU060_RS11630

27. 3-isopropylmalate dehydratase (IPPMIa), EC 4.2.1.33
   3-Carboxy-2-hydroxy-4-methylpentanoate ⇌ 2-Isopropylmaleate + H2O  (cytosol)
   Genes: BU060_RS11640 or BU060_RS11635 or (BU060_RS11640 and BU060_RS11635)

28. 2-isopropylmalate hydratase (IPPMIb), EC 4.2.1.33
   2-Isopropylmaleate + H2O ⇌ 3-Carboxy-3-hydroxy-4-methylpentanoate  (cytosol)
   Genes: BU060_RS11640 or BU060_RS11635 or (BU060_RS11640 and BU060_RS11635)

29. ketol-acid reductoisomerase (2,3-dihydroxy-3-methylbutanoate) (KARA1), EC 1.1.1.86
   (R)-2,3-Dihydroxy-3-methylbutanoate + NADP+ ⇌ (S)-2-Acetolactate + H+ + NADPH  (cytosol)
   Genes: BU060_RS11620

30. (S)-2-Acetolactate isomerase (ALACI), EC 5.4.99.3, 1.1.1.86
   (S)-2-Acetolactate ⇌ 2-Oxo-3-hydroxyisovalerate  (cytosol)
   Genes: BU060_RS11620

31. ketol-acid reductoisomerase (2,3-dihydroxy-3-methylbutanoate) (KARA3), EC 1.1.1.86
   (R)-2,3-Dihydroxy-3-methylbutanoate + NADP+ ⇌ 2-Oxo-3-hydroxyisovalerate + H+ + NADPH  (cytosol)
   Genes: BU060_RS11620

32. 2-Methylacetyl-CoA thiolase (MACCOAT), EC 2.3.1.16
   2-methylacetoacetyl-CoA(4-) + CoA → Acetyl-CoA + Propanoyl-CoA  (cytosol)
   Genes: BU060_RS02170 or BU060_RS04910 or BU060_RS09140

33. methylmalonate-semialdehyde dehydrogenase (malonic semialdehyde) (MMSAD3), EC 1.2.1.27
   CoA + 3-oxopropanoate + NAD+ → Acetyl-CoA + CO2 + NADH  (cytosol)
   Genes: BU060_RS09670

34. 3-oxoacid CoA-transferase (Succinyl-CoA: acetoacetate) (OCOAT1), EC 2.8.3.5
   Acetoacetate + Succinyl-CoA → Acetoacetyl-CoA + Succinate  (cytosol)
   Genes: BU060_RS01470 or BU060_RS01475

Genes: BU060_RS11620, BU060_RS05200, BU060_RS05190, BU060_RS05195, BU060_RS11625, BU060_RS11615, BU060_RS11610, BU060_RS07755, BU060_RS03820, BU060_RS03825, BU060_RS04110, BU060_RS11605, BU060_RS06495, BU060_RS02175, BU060_RS11695, BU060_RS06130, BU060_RS02805, BU060_RS09225, BU060_RS11630, BU060_RS11640, BU060_RS11635, BU060_RS02170, BU060_RS04910, BU060_RS09140, BU060_RS09670, BU060_RS01470, BU060_RS01475